Glycolysis in Penicillium ucsense

Class: Carbohydrate degradation. Proteins placed by automatic annotation (unreviewed entries).

Sub-pathway: D-glyceraldehyde 3-phosphate and glycerone phosphate from D-glucose
Step 1 of 4: hexokinase (EC 2.7.1.1); glucokinase (EC 2.7.1.2). Genes: PECM_003961 (A0A8J8W6M4)
  D-glucose + ATP = D-glucose 6-phosphate + ADP + H(+) [RHEA:17825]
  a D-hexose + ATP = a D-hexose 6-phosphate + ADP + H(+) [RHEA:22740]
  D-fructose + ATP = D-fructose 6-phosphate + ADP + H(+) [RHEA:16125]
Step 1 of 4: hexokinase (EC 2.7.1.1). Genes: PECM_002429 (A0A8J8VWM9)
  a D-hexose + ATP = a D-hexose 6-phosphate + ADP + H(+) [RHEA:22740]
  D-fructose + ATP = D-fructose 6-phosphate + ADP + H(+) [RHEA:16125]
Step 2 of 4: glucose-6-phosphate isomerase (EC 5.3.1.9). Genes: pgi (PECM_004307, A0A8J8W5Z6)
  alpha-D-glucose 6-phosphate = beta-D-fructose 6-phosphate [RHEA:11816]
Step 3 of 4: 6-phosphofructokinase (EC 2.7.1.11). Genes: PECM_000776 (A0A8J8WMV6)
  beta-D-fructose 6-phosphate + ATP = beta-D-fructose 1,6-bisphosphate + ADP + H(+) [RHEA:16109]
Step 4 of 4: fructose-bisphosphate aldolase (EC 4.1.2.13). Genes: PECM_004186 (A0A8J8W5X1), PECM_008380 (A0A8J8WGR8)
  beta-D-fructose 1,6-bisphosphate = D-glyceraldehyde 3-phosphate + dihydroxyacetone phosphate [RHEA:14729]

Sub-pathway: D-glyceraldehyde 3-phosphate from glycerone phosphate
Step 1 of 1: triose-phosphate isomerase (EC 5.3.1.1). Genes: PECM_003879 (A0A8J8VVM4), PECM_001835 (A0A8J8WAP7)
  D-glyceraldehyde 3-phosphate = dihydroxyacetone phosphate [RHEA:18585]

Sub-pathway: pyruvate from D-glyceraldehyde 3-phosphate
Step 1 of 5: glyceraldehyde-3-phosphate dehydrogenase (NAD(P)(+)) (phosphorylating) (EC 1.2.1.59). Genes: PECM_001885 (A0A8J8VYT1)
  D-glyceraldehyde 3-phosphate + phosphate + NADP(+) = (2R)-3-phospho-glyceroyl phosphate + NADPH + H(+) [RHEA:10296]
Step 1 of 5: glyceraldehyde-3-phosphate dehydrogenase (phosphorylating) (EC 1.2.1.12); glyceraldehyde-3-phosphate dehydrogenase (NAD(P)(+)) (phosphorylating) (EC 1.2.1.59). Genes: PECM_008941 (A0A8J8W2P5)
  D-glyceraldehyde 3-phosphate + phosphate + NAD(+) = (2R)-3-phospho-glyceroyl phosphate + NADH + H(+) [RHEA:10300]
Step 3 of 5: phosphoglycerate mutase (2,3-diphosphoglycerate-dependent) (EC 5.4.2.11); phosphoglycerate mutase (2,3-diphosphoglycerate-independent) (EC 5.4.2.12). Genes: PECM_001517 (A0A8J8W7X8)
  (2R)-2-phosphoglycerate = (2R)-3-phosphoglycerate [RHEA:15901]
Step 4 of 5: phosphopyruvate hydratase (EC 4.2.1.11). Genes: PECM_006813 (A0A8J8WHW0)
  (2R)-2-phosphoglycerate = phosphoenolpyruvate + H2O [RHEA:10164]
Step 5 of 5: pyruvate kinase (EC 2.7.1.40). Genes: PECM_005052 (A0A8J8W3C5)
  pyruvate + ATP = phosphoenolpyruvate + ADP + H(+) [RHEA:18157]

Not placed at a step:
Other members. Genes: PECM_002741 (A0A8J8VW73), PECM_000831 (A0A8J8VXN5), PECM_002402 (A0A8J8W617), PECM_003603 (A0A8J8W9L5), PECM_007186 (A0A8J8WGZ7)
